Organism: Beta vulgaris
Source: MapMan bin assignment (PLAZA 5.0)

Squalene synthase (2):
EL10Ac9g21655, EL10Ac9g21654

Squalene epoxidase (2):
EL10Ac1g02341 EL10Ac6g15589

Synthase (1):
EL10Ac5g11880

MapMan bin: Secondary metabolism > terpenoids > cycloartenol biosynthesis
Identifier: 9.1.5
Parent bin: Secondary metabolism > terpenoids
Child terms with annotated genes: Secondary metabolism > terpenoids > cycloartenol biosynthesis > squalene synthase (2); Secondary metabolism > terpenoids > cycloartenol biosynthesis > squalene epoxidase (2); Secondary metabolism > terpenoids > cycloartenol biosynthesis > cycloartenol synthase (1)
